699240.12 (emmamglass/PATHGENN): Glycine, serine and threonine metabolism
Organism: Candidatus Lachnocurva vaginae
4 reactions and 5 genes.
The model file names no subsystems; reactions are grouped by the subsystem or pathway that their identifiers have in BiGG, VMH, KEGG or MetaCyc, so a group may be only a fragment of its pathway.
Identifiers like kci:CKCE_0405 are KEGG genes, often of other species, which seem to stand in for this genome's matching genes.

1. Aspartate-Semialdehyde Dehydrogenase (rxn33374_c), EC 1.2.1.11
   4-Phospho-L-aspartate + NADPH + H+ <=> L-Aspartate4-semialdehyde + NADP + Phosphate  (cytosol)
   Genes: kci:CKCE_0405

2. L-Serine Ammonia-Lyase (rxn32961_c), EC 4.2.1.13, 4.3.1.17, 4.3.1.19
   L-Serine => NH3 + Pyruvate  (cytosol)
   Genes: phar:NCTC13077_01554 or phar:NCTC13077_01553

3. 5,10-Methylenetetrahydrofolate:glycine hydroxymethyltransferase (rxn38130_c), EC 2.1.2.1
   L-Serine + Tetrahydrofolate <=> 5-10-Methylenetetrahydrofolate + H2O + Glycine  (cytosol)
   Genes: fnc:HMPREF0946_01282

4. Creatine amidinohydrolase (rxn01142_c), EC 3.5.3.3
   Creatine + H2O => Urea + Sarcosine  (cytosol)
   Genes: psni:NIBR502771_07965